Pathway: SNARE interactions in vesicular transport - Trichinella spiralis
KEGG pathway tsp04130
Organism: Trichinella spiralis (Eukaryotes > Animals > other Ecdysozoa > Nematodes)
Projected from a reference pathway through KEGG orthologs, so not all of it need apply to this organism.
Class: Genetic Information Processing > Folding, sorting and degradation

## Interactions and regulation (reference wiring, genes placed by orthology)
  Key: -> activation, -| inhibition, => induced expression, =| repressed expression, --- binding, -+- dissociation, ..> indirect effect, -/- lost interaction, ... state change.
  Tsp_10072 [VAMP3] -> Tsp_07354 [STX1A]

## Genes
  Tsp_07354: syntaxin-1A [K04560]
  Tsp_06591: syntaxin-16 [K08489]
  Tsp_03009: syntaxin-5 [K08490]
  Tsp_01998: hypothetical protein [K08492]
  Tsp_07481: golgi SNAP receptor complex member 1 [K08495]
  Tsp_00408: putative vesicle transport protein SEC20 [K08497]
  Tsp_05836: syntaxin-6 [K08498]
  Tsp_07298a: hypothetical protein [K08507]
  Tsp_07304: hypothetical protein [K08507]
  Tsp_06628: SNARE domain protein [K08509]
  Tsp_10072: vesicle-associated membrane protein 3 [K13505]
  Tsp_06230: synaptobrevin protein [K08516]
